Selenocysteinyl-tRNA(Sec) biosynthesis in Sulfuritalea hydrogenivorans sk43H

Class: Aminoacyl-tRNA biosynthesis. Proteins placed by automatic annotation (unreviewed entries).

Sub-pathway: L-seryl-tRNA(Sec) from L-serine and tRNA(Sec)
Step 1 of 1: serine--tRNA ligase (EC 6.1.1.11). Genes: serS (SUTH_00881, W0SG46)
  tRNA(Ser) + L-serine + ATP = L-seryl-tRNA(Ser) + AMP + diphosphate + H(+) [RHEA:12292]
  tRNA(Sec) + L-serine + ATP = L-seryl-tRNA(Sec) + AMP + diphosphate + H(+) [RHEA:42580]

Sub-pathway: selenocysteinyl-tRNA(Sec) from L-seryl-tRNA(Sec) (bacterial route)
Step 1 of 1: L-seryl-tRNA(Sec) selenium transferase (EC 2.9.1.1). Genes: selA (SUTH_00206, W0S9Y8)
  L-seryl-tRNA(Sec) + selenophosphate + H(+) = L-selenocysteinyl-tRNA(Sec) + phosphate [RHEA:22728]
